Acetobacter pasteurianus subsp. paradoxus LMG 1591

Carbohydrate-active enzymes of this genome, by CAZy family (locus or protein name [GenBank protein]).
Taxonomy ID: 940260
Lineage: cellular organisms; Bacteria; Pseudomonadati; Pseudomonadota; Alphaproteobacteria; Acetobacterales; Acetobacteraceae; Acetobacter; Acetobacter pasteurianus
Glycoside Hydrolases (GH) in 12 proteins; GlycosylTransferases (GT) in 37 proteins; Carbohydrate Esterases (CE) in 3 proteins; Carbohydrate-Binding Modules (CBM) in 2 proteins

GH20
  A4R89_01525 [AOW48298.1]
GH23
  A4R89_01660 [AOW48322.1]
  A4R89_11315 [AOW49893.1]
  A4R89_05705 [AOW49005.1]
  A4R89_04535 [AOW50425.1]
  A4R89_05665 [AOW48997.1]
GH37
  A4R89_10980 [AOW49838.1]
GH73
  A4R89_10140 (fragment) [AOW49716.1]
GH94
  A4R89_10660 (fragment) [AOW49787.1]
GH103
  A4R89_11660 [AOW49953.1]
GH186
  A4R89_03595 [AOW48648.1]
GHnc
  A4R89_14205 [AOW50801.1]
GT2
  A4R89_08900 [AOW49523.1]
  A4R89_08560 [AOW49462.1]
  A4R89_04260 [AOW50422.1]
  A4R89_08570 [AOW49464.1]
  A4R89_04980 [AOW48881.1]
  A4R89_08545 [AOW49459.1]
  A4R89_02935 [AOW48546.1]
  A4R89_06445 [AOW49121.1]
  A4R89_03590 [AOW48647.1]
GT2+GTnc
  A4R89_05050 [AOW48893.1]
  A4R89_02750 [AOW48512.1]
GT4
  A4R89_13035 [AOW50198.1]
  A4R89_08520 [AOW49456.1]
  A4R89_05060 [AOW48895.1]
  A4R89_07395 [AOW49269.1]
  A4R89_04245 [AOW48756.1]
  A4R89_08670 [AOW49484.1]
  A4R89_07400 [AOW49270.1]
  A4R89_07190 [AOW49232.1]
  A4R89_15530 [AOW50891.1]
  A4R89_04310 [AOW48767.1]
GT4+GT2
  A4R89_03995 [AOW48715.1]
GT4+GT4
  A4R89_04005 [AOW48717.1]
GT9
  A4R89_08675 [AOW49485.1]
  A4R89_07200 [AOW49234.1]
GT17+CBM47
  A4R89_08080 [AOW49377.1]
GT19
  A4R89_08650 [AOW49480.1]
GT20
  A4R89_02760 [AOW48514.1]
GT21
  A4R89_01690 [AOW48327.1]
GT28
  A4R89_07585 [AOW49302.1]
GT30
  A4R89_11535 [AOW49931.1]
GT51
  A4R89_03480 [AOW48631.1]
GT119
  A4R89_03445 [AOW48627.1]
  A4R89_07590 [AOW49303.1]
CE4
  A4R89_10835 [AOW49814.1]
CE9
  A4R89_03585 [AOW48646.1]
CE11
  A4R89_07550 [AOW49295.1]
CBM47
  A4R89_12965 [AOW50184.1]